A KEGG organism pathway
Organism: Ochrobactrum quorumnocens (Prokaryotes > Bacteria > Alphaproteobacteria > Ochrobactrum)
Genes are placed on KEGG's reference pathway by orthology. The organism may not use every step.

[Reaction sequence 1]
1) D-Glucose 1-phosphate => dTDP-glucose. dTTP + D-Glucose 1-phosphate <=> Diphosphate + dTDP-glucose (R02328, EC 2.7.7.24). Catalysed by glucose-1-phosphate thymidylyltransferase: rfbA (CES85_5329).
2) dTDP-glucose => dTDP-4-oxo-6-deoxy-D-glucose. dTDP-glucose <=> dTDP-4-oxo-6-deoxy-D-glucose + H2O (R06513, EC 4.2.1.46). Catalysed by dTDP-glucose 4,6-dehydratase: rfbB (CES85_5331), CES85_5037.
3) dTDP-4-oxo-6-deoxy-D-glucose <=> dTDP-4-dehydro-beta-L-rhamnose (R06514, EC 5.1.3.13). Catalysed by dTDP-4-dehydrorhamnose 3,5-epimerase: rfbC (CES85_5330).
4) dTDP-4-dehydro-beta-L-rhamnose => dTDP-L-rhamnose. dTDP-L-rhamnose + NADP+ <=> dTDP-4-dehydro-beta-L-rhamnose + NADPH + H+ (R02777, EC 1.1.1.133). Catalysed by dTDP-4-dehydrorhamnose reductase: rfbD (CES85_5332).

[Further reactions]
  D-Glucose 1-phosphate <=> D-Glucose 6-phosphate (R08639, EC 5.4.2.2). Catalysed by phosphoglucomutase: pgm (CES85_0065).
  1D-myo-Inositol 3-phosphate => myo-Inositol. 1D-myo-Inositol 3-phosphate + H2O <=> myo-Inositol + Orthophosphate (R01187, EC 3.1.3.25). Catalysed by myo-inositol-1(or 4)-monophosphatase: CES85_4807, suhB (CES85_2094), CES85_4073, CES85_3114.
  myo-Inositol => 2,4,6/3,5-Pentahydroxycyclohexanone. myo-Inositol + NAD+ <=> 2,4,6/3,5-Pentahydroxycyclohexanone + NADH + H+ (R01183, EC 1.1.1.18). Catalysed by myo-inositol 2-dehydrogenase / D-chiro-inositol 1-dehydrogenase: idhA (CES85_4080), CES85_4527.
  D-Glucose => D-Glucose 6-phosphate. ATP + D-Glucose <=> ADP + D-Glucose 6-phosphate (R00299, EC 2.7.1.2). Catalysed by glucokinase: glk (CES85_1980).

This pathway is Streptomycin biosynthesis - Ochrobactrum quorumnocens.
KEGG pathway och00521
Class: Metabolism > Biosynthesis of other secondary metabolites

[Modules complete in this genome]
  dTDP-L-Rha biosynthesis, Glc-1P => dTDP-L-Rha (M00793)
